Organism: Acidocella aromatica. Proteins placed by automatic annotation (unreviewed entries).

Sub-pathway: phosphatidylglycerol from CDP-diacylglycerol
Step 2 of 2: phosphatidylglycerophosphatase (EC 3.1.3.27). Genes: HNP71_000875 (A0A840VCQ5)
  a 1,2-diacyl-sn-glycero-3-phospho-(1'-sn-glycero-3'-phosphate) + H2O = a 1,2-diacyl-sn-glycero-3-phospho-(1'-sn-glycerol) + phosphate [RHEA:33751]

Pathway: phosphatidylglycerol biosynthesis (phospholipid metabolism) in Acidocella aromatica.
